MapMan bin: Photosynthesis > calvin cycle > ribulose-1,5-bisphosphat carboxylase/oxygenase (RuBisCo) activity > RuBisCo regulation > xylulose-1,5-bisphosphate phosphatase (CbbY)
Species: Gossypium hirsutum
Database: MapMan bin assignment (PLAZA 5.0)
Identifier: 1.2.1.3.3
Parent bin: Photosynthesis > calvin cycle > ribulose-1,5-bisphosphat carboxylase/oxygenase (RuBisCo) activity > RuBisCo regulation

Genes assigned to this bin (2):
- Gohir.D09G245600
- Gohir.A09G244700
